Pathway: Arginine and proline metabolism - Laceyella sacchari
KEGG pathway lfb00330
Organism: Laceyella sacchari (Prokaryotes > Bacteria > Bacilli > Laceyella)
Derived from the reference map by orthology, which does not show that the pathway is active here.
Class: Metabolism > Amino acid metabolism

Polyamine biosynthesis, arginine => agmatine => putrescine => spermidine (module M00133, complete in this genome)
Step 1: L-Arginine => Agmatine. L-Arginine <=> Agmatine + CO2 (R00566, EC 4.1.1.19). Catalysed by arginine decarboxylase: C1X05_11500.
Step 2: Agmatine => Putrescine. Agmatine + H2O <=> Putrescine + Urea (R01157, EC 3.5.3.11). Catalysed by agmatinase: speB (C1X05_16445).
Step 3: New starting compound: S-Adenosyl-L-methionine => S-Adenosylmethioninamine. S-Adenosyl-L-methionine + H+ <=> S-Adenosylmethioninamine + CO2 (R00178, EC 4.1.1.50). Catalysed by S-adenosylmethionine decarboxylase: C1X05_14305.
Step 4: S-Adenosylmethioninamine + Putrescine => Spermidine. S-Adenosylmethioninamine + Putrescine <=> 5'-Methylthioadenosine + Spermidine (R01920, EC 2.5.1.16). Catalysed by spermidine synthase: C1X05_16450, C1X05_05745.

Proline metabolism (module M00972, complete in this genome)
Step 1: L-Ornithine <=> L-Glutamate 5-semialdehyde. L-Ornithine + 2-Oxoglutarate <=> L-Glutamate 5-semialdehyde + L-Glutamate (R00667, EC 2.6.1.13). Catalysed by ornithine--oxo-acid transaminase: C1X05_12230.
Step 2: L-Glutamate 5-semialdehyde <=> (S)-1-Pyrroline-5-carboxylate. L-Glutamate 5-semialdehyde <=> (S)-1-Pyrroline-5-carboxylate + H2O (R03314). Non-enzymatic.
Step 3: (S)-1-Pyrroline-5-carboxylate <=> L-Proline. L-Proline + NAD+ <=> (S)-1-Pyrroline-5-carboxylate + NADH + H+ (R01248, EC 1.5.1.2). Catalysed by pyrroline-5-carboxylate reductase: proC (C1X05_02240). Alternatively: L-Proline + NADP+ <=> (S)-1-Pyrroline-5-carboxylate + NADPH + H+ (R01251, EC 1.5.1.2). Catalysed by pyrroline-5-carboxylate reductase: proC.
Step 4: L-Proline => (S)-1-Pyrroline-5-carboxylate. L-Proline + Quinone <=> (S)-1-Pyrroline-5-carboxylate + Hydroquinone (R01253, EC 1.5.5.2). Catalysed by proline dehydrogenase: C1X05_04340.

GABA biosynthesis, eukaryotes, putrescine => GABA (module M00135, partly present)
Step 1: Putrescine => N-Acetylputrescine. Reaction R01156. No gene is listed for this step.
Step 2: N-Acetylputrescine => N4-Acetylaminobutanal. N-Acetylputrescine + H2O + Oxygen <=> N4-Acetylaminobutanal + Ammonia + Hydrogen peroxide (R04025, EC 1.4.3.4). Catalysed by monoamine oxidase: C1X05_05025.
Step 3: N4-Acetylaminobutanal => 4-Acetamidobutanoate. N4-Acetylaminobutanal + NAD+ + H2O <=> 4-Acetamidobutanoate + NADH + H+ (R05050, EC 1.2.1.3). Catalysed by aldehyde dehydrogenase (NAD+): C1X05_12675, C1X05_01075.
Step 4: 4-Acetamidobutanoate => 4-Aminobutanoate. Reaction R01987. No gene is listed for this step.

Further reactions
- L-Glutamate 5-semialdehyde => L-Glutamate. L-Glutamate 5-semialdehyde + NADP+ + H2O <=> L-Glutamate + NADPH + H+ (R13148, EC 1.2.1.88). Catalysed by 1-pyrroline-5-carboxylate dehydrogenase: pruA (C1X05_14185).
- L-Arginine => L-Ornithine. L-Arginine + H2O <=> L-Ornithine + Urea (R00551, EC 3.5.3.1). Catalysed by arginase: rocF (C1X05_01670).
- N(omega)-Hydroxyarginine => Nitric oxide. 2 N(omega)-Hydroxyarginine + Reduced flavodoxin + 2 Oxygen <=> 2 L-Citrulline + 2 Nitric oxide + Oxidized flavodoxin + 2 H2O (R11713, EC 1.14.14.47). Catalysed by nitric-oxide synthase, bacterial: C1X05_14575.
- L-Arginine => N(omega)-Hydroxyarginine. 2 L-Arginine + 2 Reduced flavodoxin + 2 Oxygen <=> 2 N(omega)-Hydroxyarginine + 2 Oxidized flavodoxin + 2 H2O (R11712, EC 1.14.14.47). Catalysed by nitric-oxide synthase, bacterial: C1X05_14575.
- N-Carbamoylputrescine => Putrescine. N-Carbamoylputrescine + H2O <=> Putrescine + CO2 + Ammonia (R01152, EC 3.5.1.53). Catalysed by N-carbamoylputrescine amidase: C1X05_06125.
- 4-Aminobutyraldehyde => 4-Aminobutanoate. 4-Aminobutyraldehyde + NADP+ + H2O <=> 4-Aminobutanoate + NADPH + H+ (R01986, EC 1.2.1.3). Catalysed by aldehyde dehydrogenase (NAD+): C1X05_12675, C1X05_01075.
- 4-Aminobutyraldehyde => 4-Aminobutanoate. 4-Aminobutyraldehyde + NAD+ + H2O <=> 4-Aminobutanoate + NADH + H+ (R02549, EC 1.2.1.3). Catalysed by aldehyde dehydrogenase (NAD+): C1X05_12675, C1X05_01075.
- Creatinine <=> Creatine. Creatinine + H2O <=> Creatine (R01884, EC 3.5.2.10). Catalysed by creatinine amidohydrolase: C1X05_10480.
- L-Glutamate 5-semialdehyde => L-Glutamate. L-Glutamate 5-semialdehyde + NAD+ + H2O <=> L-Glutamate + NADH + H+ (R00245, EC 1.2.1.88). Catalysed by 1-pyrroline-5-carboxylate dehydrogenase: pruA.
- (S)-1-Pyrroline-5-carboxylate => L-Glutamate. (S)-1-Pyrroline-5-carboxylate + NAD+ + 2 H2O <=> L-Glutamate + NADH + H+ (R00707, EC 1.2.1.88). Catalysed by 1-pyrroline-5-carboxylate dehydrogenase: pruA.
- L-1-Pyrroline-3-hydroxy-5-carboxylate => Hydroxyproline. Hydroxyproline + NAD+ <=> L-1-Pyrroline-3-hydroxy-5-carboxylate + NADH + H+ (R03291, EC 1.5.1.2). Catalysed by pyrroline-5-carboxylate reductase: proC.
- L-1-Pyrroline-3-hydroxy-5-carboxylate => Hydroxyproline. Hydroxyproline + NADP+ <=> L-1-Pyrroline-3-hydroxy-5-carboxylate + NADPH + H+ (R03293, EC 1.5.1.2). Catalysed by pyrroline-5-carboxylate reductase: proC.
- L-4-Hydroxyglutamate semialdehyde => L-erythro-4-Hydroxyglutamate. L-erythro-4-Hydroxyglutamate + NADH + H+ <=> L-4-Hydroxyglutamate semialdehyde + NAD+ + H2O (R05051, EC 1.2.1.88). Catalysed by 1-pyrroline-5-carboxylate dehydrogenase: pruA.
- L-erythro-4-Hydroxyglutamate => (4R)-4-Hydroxy-2-oxoglutarate. L-erythro-4-Hydroxyglutamate + 2-Oxoglutarate <=> (4R)-4-Hydroxy-2-oxoglutarate + L-Glutamate (R05052, EC 2.6.1.1). Catalysed by aspartate aminotransferase: C1X05_08380; aspartate aminotransferase: C1X05_05920.
- L-erythro-4-Hydroxyglutamate => (4R)-4-Hydroxy-2-oxoglutarate. D-Aspartate + (4R)-4-Hydroxy-2-oxoglutarate <=> Oxaloacetate + L-erythro-4-Hydroxyglutamate (R05053, EC 2.6.1.21). Catalysed by D-alanine transaminase: dat (C1X05_06465).
- L-1-Pyrroline-3-hydroxy-5-carboxylate => L-erythro-4-Hydroxyglutamate. L-1-Pyrroline-3-hydroxy-5-carboxylate + NAD+ + 2 H2O <=> L-erythro-4-Hydroxyglutamate + NADH + H+ (R04444, EC 1.2.1.88). Catalysed by 1-pyrroline-5-carboxylate dehydrogenase: pruA.
- L-1-Pyrroline-3-hydroxy-5-carboxylate => L-erythro-4-Hydroxyglutamate. L-1-Pyrroline-3-hydroxy-5-carboxylate + NADP+ + 2 H2O <=> L-erythro-4-Hydroxyglutamate + NADPH + H+ (R04445, EC 1.2.1.88). Catalysed by 1-pyrroline-5-carboxylate dehydrogenase: pruA.
- Peptide => L-Proline. Peptide + H2O <=> L-Proline + Peptide (R00135, EC 3.4.11.5). Catalysed by proline iminopeptidase: C1X05_08965.

Modules complete in this genome
- Polyamine biosynthesis, arginine => agmatine => putrescine => spermidine (M00133)
- Proline degradation, proline => glutamate (M00970)
- Proline metabolism (M00972)
